Terpenoid backbone biosynthesis - Corynebacterium atrinae
KEGG pathway catr00900
Organism: Corynebacterium atrinae (Prokaryotes > Bacteria > Actinomycetota > Corynebacterium)
The steps and any description are KEGG's general ones. This genome's genes are matched to them by orthology.
Class: Metabolism > Metabolism of terpenoids and polyketides

Terpenoids, also known as isoprenoids, are a large class of natural products consisting of isoprene (C5) units. There are two biosynthetic pathways, the mevalonate pathway and the non-mevalonate pathway or the MEP/DOXP pathway, for the terpenoid building blocks: isopentenyl diphosphate (IPP) and dimethylallyl diphosphate (DMAPP). The action of prenyltransferases then generates higher-order building blocks: geranyl diphosphate (GPP), farsenyl diphosphate (FPP), and geranylgeranyl diphosphate (GGPP), which are the precursors of monoterpenoids (C10), sesquiterpenoids (C15), and diterpenoids (C20), respectively. Condensation of these building blocks gives rise to the precursors of sterols (C30) and carotenoids (C40). The MEP/DOXP pathway is absent in higher animals and fungi, but in green plants the MEP/DOXP and mevalonate pathways co-exist in separate cellular compartments. The MEP/DOXP pathway, operating in the plastids, is responsible for the formation of essential oil monoterpenes and linalyl acetate, some sesquiterpenes, diterpenes, and carotenoids and phytol. The mevalonate pathway, operating in the cytosol, gives rise to triterpenes, sterols, and most sesquiterpenes.

C5 isoprenoid biosynthesis, non-mevalonate pathway (module M00096, complete in this genome)
1) D-Glyceraldehyde 3-phosphate + Pyruvate <=> 1-Deoxy-D-xylulose 5-phosphate. Pyruvate + D-Glyceraldehyde 3-phosphate <=> 1-Deoxy-D-xylulose 5-phosphate + CO2 (R05636, EC 2.2.1.7). Catalysed by 1-deoxy-D-xylulose-5-phosphate synthase: dxs (CATRI_07500).
2) 1-Deoxy-D-xylulose 5-phosphate => 2-C-Methyl-D-erythritol 4-phosphate. 2-C-Methyl-D-erythritol 4-phosphate + NADP+ <=> 1-Deoxy-D-xylulose 5-phosphate + NADPH + H+ (R05688, EC 1.1.1.267). Catalysed by 1-deoxy-D-xylulose-5-phosphate reductoisomerase: dxr (CATRI_08075).
3) 2-C-Methyl-D-erythritol 4-phosphate => 4-(Cytidine 5'-diphospho)-2-C-methyl-D-erythritol. 2-C-Methyl-D-erythritol 4-phosphate + CTP <=> 4-(Cytidine 5'-diphospho)-2-C-methyl-D-erythritol + Diphosphate (R05633, EC 2.7.7.60). Catalysed by 2-C-methyl-D-erythritol 4-phosphate cytidylyltransferase: ispD (CATRI_11420).
4) 4-(Cytidine 5'-diphospho)-2-C-methyl-D-erythritol => 2-Phospho-4-(cytidine 5'-diphospho)-2-C-methyl-D-erythritol. 4-(Cytidine 5'-diphospho)-2-C-methyl-D-erythritol + ATP <=> 2-Phospho-4-(cytidine 5'-diphospho)-2-C-methyl-D-erythritol + ADP (R05634, EC 2.7.1.148). Catalysed by 4-diphosphocytidyl-2-C-methyl-D-erythritol kinase: ispE (CATRI_03730).
5) 2-Phospho-4-(cytidine 5'-diphospho)-2-C-methyl-D-erythritol => 2-C-Methyl-D-erythritol 2,4-cyclodiphosphate. 2-Phospho-4-(cytidine 5'-diphospho)-2-C-methyl-D-erythritol <=> 2-C-Methyl-D-erythritol 2,4-cyclodiphosphate + CMP (R05637, EC 4.6.1.12). Catalysed by 2-C-methyl-D-erythritol 2,4-cyclodiphosphate synthase: ispF (CATRI_11415).
6) 2-C-Methyl-D-erythritol 2,4-cyclodiphosphate => 1-Hydroxy-2-methyl-2-butenyl 4-diphosphate. 2-C-Methyl-D-erythritol 2,4-cyclodiphosphate + 2 Reduced ferredoxin <=> 1-Hydroxy-2-methyl-2-butenyl 4-diphosphate + H2O + 2 Oxidized ferredoxin (R08689, EC 1.17.7.1). Catalysed by (E)-4-hydroxy-3-methylbut-2-enyl-diphosphate synthase: ispG (CATRI_08065). Alternatively: 1-Hydroxy-2-methyl-2-butenyl 4-diphosphate + H2O + Oxidized flavodoxin <=> 2-C-Methyl-D-erythritol 2,4-cyclodiphosphate + Reduced flavodoxin (R10859, EC 1.17.7.3). Catalysed by (E)-4-hydroxy-3-methylbut-2-enyl-diphosphate synthase: ispG.
7) 1-Hydroxy-2-methyl-2-butenyl 4-diphosphate => Isopentenyl diphosphate. 1-Hydroxy-2-methyl-2-butenyl 4-diphosphate + 2 Reduced ferredoxin + 2 H+ <=> Isopentenyl diphosphate + 2 Oxidized ferredoxin + H2O (R05884, EC 1.17.7.4). Catalysed by 4-hydroxy-3-methylbut-2-en-1-yl diphosphate reductase: ispH (CATRI_04260).
8) Isopentenyl diphosphate <=> Dimethylallyl diphosphate (R01123, EC 5.3.3.2). Catalysed by isopentenyl-diphosphate Delta-isomerase: idi (CATRI_09395).

C10-C20 isoprenoid biosynthesis, bacteria (module M00364, complete in this genome)
1) Dimethylallyl diphosphate + Isopentenyl diphosphate => Geranyl diphosphate. Dimethylallyl diphosphate + Isopentenyl diphosphate <=> Diphosphate + Geranyl diphosphate (R01658, EC 2.5.1.1). Catalysed by geranylgeranyl diphosphate synthase, type I: hepT2 (CATRI_02885), CATRI_08760, CATRI_10265.
2) Geranyl diphosphate + Isopentenyl diphosphate => trans,trans-Farnesyl diphosphate. Geranyl diphosphate + Isopentenyl diphosphate <=> Diphosphate + trans,trans-Farnesyl diphosphate (R02003, EC 2.5.1.10). Catalysed by geranylgeranyl diphosphate synthase, type I: hepT2, CATRI_08760, CATRI_10265.
3) trans,trans-Farnesyl diphosphate + Isopentenyl diphosphate => Geranylgeranyl diphosphate. trans,trans-Farnesyl diphosphate + Isopentenyl diphosphate <=> Diphosphate + Geranylgeranyl diphosphate (R02061, EC 2.5.1.29). Catalysed by geranylgeranyl diphosphate synthase, type I: hepT2, CATRI_08760, CATRI_10265.

Further reactions
- Acetyl-CoA <=> Acetoacetyl-CoA. 2 Acetyl-CoA <=> CoA + Acetoacetyl-CoA (R00238, EC 2.3.1.9). Catalysed by acetyl-CoA C-acetyltransferase: thlA (CATRI_00325), CATRI_09760.
- Geranyl diphosphate + Isopentenyl diphosphate => 2-cis,6-trans-Farnesyl diphosphate. Geranyl diphosphate + Isopentenyl diphosphate <=> 2-cis,6-trans-Farnesyl diphosphate + Diphosphate (R08528, EC 2.5.1.68). Catalysed by short-chain Z-isoprenyl diphosphate synthase: uppS1 (CATRI_04160).
- 1-Hydroxy-2-methyl-2-butenyl 4-diphosphate => Dimethylallyl diphosphate. Dimethylallyl diphosphate + 2 Oxidized ferredoxin + H2O <=> 1-Hydroxy-2-methyl-2-butenyl 4-diphosphate + 2 Reduced ferredoxin + 2 H+ (R08210, EC 1.17.7.4). Catalysed by 4-hydroxy-3-methylbut-2-en-1-yl diphosphate reductase: ispH.
- trans,trans-Farnesyl diphosphate => di-trans,poly-cis-Undecaprenyl diphosphate. trans,trans-Farnesyl diphosphate + 8 Isopentenyl diphosphate <=> di-trans,poly-cis-Undecaprenyl diphosphate + 8 Diphosphate (R06447, EC 2.5.1.31). Catalysed by undecaprenyl diphosphate synthase: uppS2 (CATRI_09285).

Compounds on the reference map, across all species
Pyruvate; Acetyl-CoA; D-Glyceraldehyde 3-phosphate; Isopentenyl diphosphate; Dimethylallyl diphosphate; Acetoacetyl-CoA; Geranyl diphosphate; Geranylgeranyl diphosphate; (S)-3-Hydroxy-3-methylglutaryl-CoA; (R)-Mevalonate; trans,trans-Farnesyl diphosphate; (R)-5-Phosphomevalonate; (2E,6E)-Farnesol; (R)-5-Diphosphomevalonate; all-trans-Hexaprenyl diphosphate; cis-1,4-Polyisoprene; 2-trans,6-trans-Farnesal; all-trans-Nonaprenyl diphosphate; all-trans-Octaprenyl diphosphate; all-trans-Heptaprenyl diphosphate; Protein C-terminal S-farnesyl-L-cysteine; di-trans,poly-cis-Undecaprenyl diphosphate; Protein C-terminal S-farnesyl-L-cysteine methyl ester; Phytyl diphosphate; ditrans,polycis-Polyprenyl diphosphate; Polyprenol; 2-C-Methyl-D-erythritol 4-phosphate; 4-(Cytidine 5'-diphospho)-2-C-methyl-D-erythritol; 2-Phospho-4-(cytidine 5'-diphospho)-2-C-methyl-D-erythritol; 1-Deoxy-D-xylulose 5-phosphate; 2-C-Methyl-D-erythritol 2,4-cyclodiphosphate; 1-Hydroxy-2-methyl-2-butenyl 4-diphosphate; Isoprene; 2-cis,6-trans-Farnesyl diphosphate; all-trans-Decaprenyl diphosphate; trans,octacis-Decaprenyl diphosphate; Farnesylcysteine; 2-cis,6-cis-Farnesyl diphosphate; tritrans,heptacis-Undecaprenyl diphosphate; trans,polycis-Polyprenyl diphosphate; S-Farnesyl protein; trans,trans-Farnesyl phosphate; Isopentenyl phosphate; (R)-Mevalonate 3-phosphate; (R)-Mevalonate 3,5-bisphosphate; trans-Anhydromevalonate 5-phosphate

Modules complete in this genome
- C10-C20 isoprenoid biosynthesis, bacteria (M00364)
- C10-C20 isoprenoid biosynthesis, archaea (M00365)
- C5 isoprenoid biosynthesis, non-mevalonate pathway (M00096)

Related pathways
- Glycolysis / Gluconeogenesis; Ubiquinone and other terpenoid-quinone biosynthesis; Cysteine and methionine metabolism
